EMBL GEMs Imhoffiella purpurea AK35, a genome-scale metabolic model of Imhoffiella purpurea AK35: subsystems with one or two reactions
The model file names no subsystems; reactions are grouped by the subsystem or pathway that their identifiers have in BiGG, VMH, KEGG or MetaCyc, so a group may be only a fragment of its pathway.

Ubiquinone and other terpenoid-quinone biosynthesis
- 2-Oxoglutarate + H+ + Isochorismate → 2-Succinyl-6-hydroxy-2,4-cyclohexadiene-1-carboxylate + CO2 + Pyruvate in the cytosol. 2 succinyl 6 hydroxy 2 4 cyclohexadiene 1 carboxylate synthase (EC 2.2.1.9, 2.5.1.64, 4.1.1.71), encoded by WP_043752555.1.

Benzoate degradation
- CoA + 3-Oxoadipyl-CoA → Acetyl-CoA + Succinyl-CoA in the cytosol. 3-oxoadipyl-CoA thiolase (EC 2.3.1.174), encoded by WP_043756278.1.

Urea cycle and metabolism of amino groups
- 4-Aminobutanal + H2O + NADP+ → 4-Aminobutanoate + 2 H+ + NADPH in the cytosol. 4-Aminobutyraldehyde:NAD+ oxidoreductase (EC 1.2.1.3), encoded by WP_043751401.1.

Aminosugars metabolism
- N-Acetyl-D-glucosamine 6-phosphate ⇌ N-Acetyl-D-glucosamine 1-phosphate in the cytosol. Phosphoacetylglucosamine mutase (EC 5.4.2.3), no gene assigned.

Carbohydrate Metabolism
- (S)-2-Acetolactate + H+ → CO2 + R Acetoin in the cytosol. Acetolactate decarboxylase (EC 4.1.1.5), encoded by WP_043755311.1.

Propanoate metabolism
- ATP + CoA + Propionate (n-C3:0) → AMP + Propanoyl-CoA + Diphosphate in the cytosol. Acetyl-CoA synthase (propionate) (EC 6.2.1.17), encoded by WP_043754798.1 or WP_043756214.1.

Nucleotides and nucleic acids
- ATP + Deoxycytidine → ADP + DCMP + H+ in the cytosol. Deoxycytidine kinase (EC 2.7.1.145, 2.7.1.213, 2.7.1.74), no gene assigned.
- 2 H2O + O2 + Urate → Allantoin + CO2 + Hydrogen peroxide in the cytosol. Uricase (EC 1.7.3.3), no gene assigned.

Coenzymes and prosthetic groups
- 5-amino-1-(5-phospho-D-ribosyl)imidazole + H2O → 4-Amino-5-hydroxymethyl-2-methylpyrimidine + Glycolaldehyde + 0.5 O2 + Phosphate in the cytosol. 4 amino 5 hydroxymethyl 2 methylpyrimidine synthetase, no gene assigned.

IMP Biosynthesis
- 5-amino-1-(5-phospho-D-ribosyl)imidazole + CO2 ⇌ 5-amino-1-(5-phospho-D-ribosyl)imidazole-4-carboxylate + H+ in the cytosol. Phosphoribosylaminoimidazole carboxylase (EC 4.1.1.21), encoded by WP_043751017.1 and WP_043751091.1.

Stickland Reaction
- 2-Oxoglutarate + D-Alanine ⇌ D-Glutamate + Pyruvate in the cytosol. D-alanine transaminase (EC 2.6.1.21), encoded by WP_052347623.1.

Glycerolipid metabolism
- D-Glyceraldehyde + H+ + NADPH → Glycerol + NADP+ in the cytosol. Alcohol dehydrogenase  glycerol  NADP (EC 1.1.1.72), encoded by WP_043751309.1.
- D-Glyceraldehyde + H2O + NAD+ → (R)-Glycerate + 2 H+ + NADH in the cytosol. D-Glyceraldehyde dehydrogenase (EC 1.2.1.3), encoded by WP_043751401.1.

Redox Metabolism
- Hydrogen peroxide + Methanol → Formaldehyde + 2 H2O in the cytosol. Peroxidase (multiple substrates) (EC 1.11.1.7), encoded by WP_043748332.1.
- Formaldehyde + H2O + NAD+ → Formate + 2 H+ + NADH in the cytosol. Aldehyde dehydrogenase  formaldehyde  NAD (EC 1.2.1.46), encoded by WP_043751640.1 or WP_043757492.1.

Tryptophan metabolism
- H2O + NAD+ + Indole 3 acetaldehyde → 2 H+ + NADH + Indole 3 acetate in the cytosol. Aldehyde dehydrogenase (indole-3-acetaldehyde, NAD) (EC 1.2.1.3), no gene assigned.
- 2-Oxoglutarate + L-Tryptophan ⇌ L-Glutamate + Indolepyruvate in the cytosol. Tryptophan transaminase (EC 2.6.1.27), encoded by WP_043756824.1 or WP_052348141.1.

Ubiquinone Biosynthesis
- 2-Demethylmenaquinone 8 + S-Adenosyl-L-methionine + H+ → S-Adenosyl-L-homocysteine + Menaquinol 8 in the cytosol. S-adenosylmethione:2-demthylmenaquinone methyltransferase (menaquinone 8), encoded by WP_043750201.1.

Butanoate metabolism
- NAD+ + R R 2 3 Butanediol ⇌ H+ + NADH + R Acetoin in the cytosol. R R  butanediol dehydrogenase (EC 1.1.1.4), encoded by WP_043753581.1.
- CO2 + H2O ⇌ H+ + Bicarbonate in the cytosol. HCO3 equilibration reaction (EC 4.2.1.1), encoded by WP_043751635.1 (can also be spontaneous).

Cellulose Metabolism
- Phosphate + Cellobiose ⇌ D-Glucose 1-phosphate + D-Glucose in the cytosol. Cellobiose phosphorylase (EC 2.4.1.20), no gene assigned.

Purine metabolism
- ATP + Deoxyadenosine → ADP + DAMP + H+ in the cytosol. Deoxyadenosine kinase (EC 2.7.1.76), no gene assigned.
- ATP + Deoxyguanosine → ADP + DGMP + H+ in the cytosol. Deoxyguanosine kinase (EC 2.7.1.113, 2.7.1.145, 2.7.1.74), no gene assigned.

Other Amino Acid Metabolism
- D-Alanine + H2O + O2 → Hydrogen peroxide + Ammonium + Pyruvate in the cytosol. D amino acid oxidase (EC 1.4.3.3), encoded by WP_043756608.1.
- L-Alanine + Reduced glutathione → Cys-Gly + 5 L Glutamyl L alanine in the cytosol. G glutamyltransferase (EC 2.3.2.2), encoded by WP_052348102.1.

Pyrimidine metabolism
- CTP + H+ + H2O → Ammonium + UTP in the cytosol. DCTP deaminase (EC 3.5.4.13), encoded by WP_043754614.1.

UTP/CTP de novo Synthesis
- (S)-Dihydroorotate + Menaquinone 6 ⇌ Orotate + Menaquinol 6 in the cytosol. DHORD3 (EC 1.3.3.1), encoded by WP_043751790.1.

Riboflavin metabolism
- GTP + 3 H2O → Formate + 2 H+ + Diphosphate + 2 5 Diamino 6 hydroxy 4 5 phosphoribosylamino pyrimidine in the cytosol. GTP cyclohydrolase II, encoded by WP_043748265.1.
- H+ + H2O + 2 5 Diamino 6 hydroxy 4 5 phosphoribosylamino pyrimidine → 5-Amino-6-(5'-phosphoribosylamino)uracil + Ammonium in the cytosol. Diaminohydroxyphosphoribosylaminopyrimidine deaminase, encoded by WP_043748271.1.

Pyrimidine catabolism
- 5,6-dihydrouracil + NADP+ ⇌ H+ + NADPH + Uracil in the cytosol. Dihydrouracil dehydrogenase (NADP) (EC 1.3.1.2), encoded by WP_043749334.1.

Fatty Acid Degradation
- ATP + CoA + Tetradecanoate (n-C14:0) → AMP + Diphosphate + Tetradecanoyl-CoA (n-C14:0CoA) in the cytosol. Fatty acid  CoA ligase  tetradecanoate, encoded by WP_043754975.1 or WP_081763572.1.

Iron uptake and metabolism
- 2 Flavodoxin semi oxidized + NADPH → 2 Flavodoxin reduced + H+ + NADP+ in the cytosol. Flavodoxin reductase (NADPH), encoded by WP_043755781.1 and WP_081763510.1.

Glutathione metabolism
- 2 Reduced glutathione + Hydrogen peroxide → Oxidized glutathione + 2 H2O in the cytosol. Glutathione peridoxase (EC 1.11.1.9), encoded by WP_043755827.1.
- ATP + 2 H2O + 5-Oxoproline → ADP + L-Glutamate + H+ + Phosphate in the cytosol. 5-Oxoproline amidohydrolase (ATP-hydrolysing) (ir) (EC 3.5.2.9), encoded by WP_043753806.1.

Hydrogen production
- H2 + NADP+ → H+ + NADPH in the cytosol. Bidirectional [NiFe] Hydrogenase (EC 1.12.1.5), encoded by WP_043748243.1 and WP_043748245.1 and WP_043748248.1 and WP_043748254.1 and WP_043748441.1.

Nitrite metabolism
- 2 H+ + NADH + Hydroxylamine → H2O + NAD+ + Ammonium in the cytosol. Hydroxylamine reductase (EC 1.7.99.1), encoded by WP_043755765.1.

Channel-type facilitator
- Potassium [cytosol] + H+ [extracellular space] → H+ [cytosol] + Potassium [extracellular space]. Potassium transport out via proton antiport, encoded by WP_043747849.1 or WP_043747853.1 or WP_043747856.1 or WP_043748079.1 or WP_052348017.1 or WP_081763441.1.
- Nitrite [cytosol] → Nitrite [extracellular space]. Nitrite transport, extracellular, encoded by WP_043754596.1.

Anaplerotic Pathway
- Menaquinol 8 + 2 Pyruvate + Dihydrolipoyl carrier protein LarG ⇌ 2 D-Lactate + Menaquinone 8 + Lipoyl carrier protein LarG in the cytosol. Lactate dehydrogenase, no gene assigned.

Laminarine Metabolism
- 14 H2O + Laminarin (n=30 repeat units, beta -1,3 glc) → 15 Laminaribiose in the extracellular space. Laminarinase (extracellular), encoded by WP_043750805.1.

Glycine, serine and threonine metabolism
- NAD+ + Dihydrolipoyl carrier protein LarG → H+ + NADH + Lipoyl carrier protein LarG in the cytosol. Dihydrolipoamide dehydrogenase, no gene assigned.
- L-Serine → H+ + Pyruvate + Ammonia in the cytosol. SER AL (EC 4.3.1.19), encoded by WP_043749641.1.

Starch and sucrose metabolism
- H2O + Maltose → 2 D-Glucose in the cytosol. Alpha glucosidase (EC 3.2.1.20), encoded by WP_043754650.1 or WP_043756031.1.

Nucleotide Metabolism
- H+ + H2O + 5-Methylcytosine ⇌ Ammonium + Thymine in the cytosol. 5-Methylcytosine aminohydrolase (EC 3.5.4.1), encoded by WP_043749091.1.

Polyprenyl Metabolism
- 2-C-methyl-D-erythritol 2,4-cyclodiphosphate + H+ → 1-hydroxy-2-methyl-2-(E)-butenyl 4-diphosphate + H2O in the cytosol. 2C-methyl-D-erythritol 2,4 cyclodiphosphate dehydratase, encoded by WP_043754526.1.

Inositol phosphate metabolism
- D-Glucose 6-phosphate → 1D-myo-Inositol 1-phosphate in the cytosol. Myo Inositol 1 phosphate synthase (EC 5.5.1.4), no gene assigned.

1 2 Propanediol Catabolism
- CoA + NAD+ + Propanal ⇌ H+ + NADH + Propanoyl-CoA in the cytosol. Methylmalonate-semialdehyde dehydrogenase (propanol) (EC 1.2.1.87), no gene assigned.

Other
- H+ + Ammonia ⇌ Ammonium in the cytosol. Ammomnium proton dissociation, spontaneous (no gene).

Biomass and maintenance functions
- ATP + H2O → ADP + H+ + Phosphate in the cytosol. Nucleoside-triphosphatase (ATP) (EC 3.6.4.9), encoded by WP_043750727.1 or WP_043751983.1 or WP_043755408.1.
- ATP + H2O → ADP + H+ + Phosphate in the cytosol. ATP maintenance requirement (EC 3.6.1.15, 3.6.1.3, 3.6.1.5), spontaneous (no gene).

Membrane bioenergetics
- 2 H+ [cytosol] + Nitrate [cytosol] + Menaquinol 7 [cytosol] → H2O [cytosol] + Nitrite [cytosol] + 2 H+ [extracellular space] + Menaquinone 7 [cytosol]. Nitrate reductase, no gene assigned.

Nitrate Reduction Pathway
- 5 H+ + Nitrite + 2 Ferredoxin (reduced form 4:2) → H2O + 2 Ferredoxin (oxidized form 4:2) + Hydroxylamine in the cytosol. Nitrite Reductase (hydroxylamine forming), no gene assigned.

Folate biosynthesis
- Chorismate + Ammonium → 4-amino-4-deoxychorismate + H2O in the cytosol. PABB (EC 2.6.1.85), encoded by WP_043754738.1.

Aromatic Acid Breakdown
- Phenylacetic acid [extracellular space] ⇌ Phenylacetic acid [periplasm]. Phenylacetic acid transport via outer membrane porin, encoded by WP_043758114.1.

Gluconeogenesis
- H+ + Pyruvate + Lipoamide → CO2 + S-Acetyldihydrolipoamide in the cytosol. Pyruvate dehydrogenase (lipoamide) (EC 1.2.4.1), encoded by WP_043749281.1.
- CoA + S-Acetyldihydrolipoamide ⇌ Acetyl-CoA + Dihydrolipoamide in the cytosol. Pyruvate dehydrogenase (dihydrolipoamide) reversible (EC 2.3.1.12), encoded by WP_043749279.1.

Respiration
- ATP + Diphosphate → ADP + Inorganic triphosphate in the cytosol. Polyphosphate kinase, encoded by WP_043750099.1 or WP_043755421.1.
- ATP + Phosphate → ADP + Diphosphate in the cytosol. Polyphosphate kinase, encoded by WP_043750099.1 or WP_043755421.1.

Vitamins and Cofactor Biosynthesis
- D-4'-Phosphopantothenate + CTP + L-Cysteine → N-((R)-4-Phosphopantothenoyl)-L-cysteine + CDP + H+ + Phosphate in the cytosol. Phosphopantothenate-cysteine ligase (EC 6.3.2.5), encoded by WP_043748057.1.

Calvin cycle/Pentose phosphate pathway
- ATP + D-Ribulose 5-phosphate → ADP + H+ + D-Ribulose 1,5-bisphosphate in the cytosol. Phosphoribulokinase (EC 2.7.1.19), no gene assigned.

Vitamin B6 metabolism
- O2 + Pyridoxine → Hydrogen peroxide + Pyridoxal in the cytosol. Pyridoxine oxidase (EC 1.4.3.5), encoded by WP_043750102.1.

Pyridoxine Metabolism
- 2 Hydrogen peroxide + Pyridoxamine → 2 H2O + Ammonium + 0.5 O2 + Pyridoxal in the cytosol. Pyridoxal oxidase (EC 1.4.3.5), encoded by WP_043750102.1.

Alternate Carbon source
- H2O + Raffinose → D-Fructose + Melibiose in the periplasm. Raffinose hydrolase (EC 3.2.1.26), no gene assigned.

Carbon fixation
- O2 + D-Ribulose 1,5-bisphosphate → 2-Phosphoglycolate + 3-Phospho-D-glycerate + 2 H+ in the cytosol. Ribulose-bisphosphate carboxylase (EC 4.1.1.39), encoded by WP_043756787.1 and WP_043756789.1.

Secondary transporters
- H+ [extracellular space] + D-Sorbitol [extracellular space] → H+ [cytosol] + D-Sorbitol [cytosol]. D sorbitol transport in via proton symport, no gene assigned.

Glycogen and sucrose metabolism
- D-Fructose 6-phosphate + UDPglucose → H+ + Sucrose 6-phosphate + UDP in the cytosol. Sucrose phosphate synthase (EC 2.4.1.14), encoded by WP_043752278.1.
- H2O + Sucrose 6-phosphate → Phosphate + Sucrose in the cytosol. Sucrose-phosphate phosphatase (EC 3.1.3.24), encoded by WP_043752276.1.

SUCC transport
- ATP [cytosol] + H2O [cytosol] + Succinate [extracellular space] → ADP [cytosol] + H+ [cytosol] + Phosphate [cytosol] + Succinate [cytosol]. Succinate transport via ABC system, encoded by WP_043754435.1.

Carbohydrates and related molecules
- FADH2 [cytosol] + 2 H+ [extracellular space] + Menaquinone 7 [cytosol] → FAD [cytosol] + 2 H+ [cytosol] + Menaquinol 7 [cytosol]. Succinate dehydrogenase, encoded by WP_043756113.1 and WP_043756115.1 and WP_043756127.1.

Sulfur Cysteine and methionine metabolism
- 8 H+ + Sulfite + 6 Reduced ferredoxin → 3 H2O + Hydrogen sulfide + 6 Oxidized ferredoxin in the cytosol. Ferredoxin-sulfite reductase (EC 1.8.7.1), no gene assigned.

Cofactor and Prosthetic Group Metabolism
- Hydrogen peroxide + Reduced thioredoxin → 2 H2O + Oxidized thioredoxin in the cytosol. Hydrogen peroxide reductase (thioredoxin) (EC 1.11.1.16), encoded by (WP_043747679.1 and WP_043752527.1) or (WP_043747679.1 and WP_043756301.1) or (WP_043747679.1 and WP_043756421.1) or (WP_043747679.1 and WP_043757561.1).

UREA CYCLE
- 2 H+ + H2O + Urea → CO2 + 2 Ammonium in the cytosol. Urease (EC 3.5.1.5), encoded by (WP_043749029.1 and WP_043749033.1 and WP_043749037.1) or (WP_043749025.1 and WP_043749029.1 and WP_043749033.1 and WP_043749037.1 and WP_043749038.1 and WP_043749112.1 and WP_081763295.1).

Transport, ABC system
- ATP [cytosol] + H2O [cytosol] + Urea [periplasm] → ADP [cytosol] + H+ [cytosol] + Phosphate [cytosol] + Urea [cytosol]. Urea transport via ABC system (periplasm), encoded by WP_043749043.1 and WP_043749045.1 and WP_043749048.1 and WP_043749052.1 and WP_043749055.1.